Tetrahydrobiopterin biosynthesis in Marmota marmota marmota

Class: Cofactor biosynthesis. Proteins placed by automatic annotation (unreviewed entries).

Sub-pathway: tetrahydrobiopterin from 7,8-dihydroneopterin triphosphate
Step 1 of 3: 6-pyruvoyltetrahydropterin synthase (EC 4.2.3.12). Genes: PTS (A0A8C6ADQ6)
  7,8-dihydroneopterin 3'-triphosphate = 6-pyruvoyl-5,6,7,8-tetrahydropterin + triphosphate + H(+) [RHEA:22048]
